Pathway: Fanconi anemia pathway - Pieris rapae (cabbage white)
KEGG pathway prap03460
Organism: Pieris rapae (cabbage white) (Eukaryotes > Animals > Insects > Lepidoptera)
Derived from the reference map by orthology, which does not show that the pathway is active here.
Class: Genetic Information Processing > Replication and repair

Interactions and regulation (reference wiring, genes placed by orthology)
- mei-41 phosphorylates Fancm and FANCI.
- Fancm binds MHF1/MHF2.
- mei-41 phosphorylates 110995488 [BRCA1].
- The complex of Usp1 + 111003293 [WDR48] inhibits Fancl.
- The complex of Fancm + Fancl + 110996385 [UBE2T] + MHF1/MHF2 ubiquitinates FANCI and FANCD2.
- FANCD2 activates 110996495 [BRCA2] and 110991593 [FAN1].
- 110996495 [BRCA2] activates spn-A.
- 110991593 [FAN1] activates the complex of Mlh1 + Pms2.
- The complex of Blm + 111001305 [RMI1] + 110991448 [RMI2] + Top3alpha/Top3beta binds Fancm and RpA-70/RPA2.
- 110993218 [BRIP1] binds 110996495 [BRCA2].
- 110993218 [BRIP1] activates the complex of Mlh1 + Pms2.
- 110996495 [BRCA2] activates 110993017 [RAD51L2].

Genes
- mei-41 (110992194): serine/threonine-protein kinase ATR [K06640; EC 2.7.11.1]
- Fancm (110995193): uncharacterized protein LOC110995193 isoform X1 [K10896]
- MHF1 (110995229): centromere protein S [K11511]
- MHF2 (123689601): centromere protein X-like [K15360]
- Fancl (110999775): E3 ubiquitin-protein ligase FANCL isoform X1 [K10606; EC 2.3.2.27]
- 111003293: WD repeat-containing protein 48 homolog [K15361]
- Usp1 (110995319): probable ubiquitin carboxyl-terminal hydrolase 9 [K11832; EC 3.4.19.12]
- 110996385: ubiquitin-conjugating enzyme E2 T-like [K13960; EC 2.3.2.23]
- FANCI (110998986): Fanconi anemia group I protein homolog isoform X1 [K10895]
- FANCD2 (110998542): Fanconi anemia group D2 protein [K10891]
- 110996495: breast cancer type 2 susceptibility protein homolog isoform X1 [K08775]
- 110993017: DNA repair protein RAD51 homolog 3 [K10870]
- spn-A (110994256): DNA repair protein RAD51 homolog 1 [K04482]
- 110995488: uncharacterized protein LOC110995488 [K10605; EC 2.3.2.27]
- 110993218: Fanconi anemia group J protein homolog isoform X1 [K15362; EC 5.6.2.3]
- 110991593: fanconi-associated nuclease 1 isoform X1 [K15363; EC 3.1.21.-, 3.1.4.1]
- Mlh1 (110998691): DNA mismatch repair protein Mlh1 [K08734]
- Pms2 (111003053): mismatch repair endonuclease PMS2 isoform X1 [K10858]
- Rev1 (110996326): DNA repair protein Rev1 [K03515; EC 2.7.7.-]
- DNApol-zeta (110995203): DNA polymerase zeta catalytic subunit isoform X1 [K02350; EC 2.7.7.7]
- DNApol-eta (111000226): DNApol-eta isoform X1 [K03509; EC 2.7.7.7]
- PolI (110992014): DNA polymerase iota [K03510; EC 2.7.7.7]
- 111001305: recQ-mediated genome instability protein 1 [K10990]
- 110991448: uncharacterized protein LOC110991448 [K15365]
- Top3alpha (111002856): DNA topoisomerase 3-alpha [K03165; EC 5.6.2.1]
- Top3beta (110997193): DNA topoisomerase 3-beta-1 [K03165; EC 5.6.2.1]
- Blm (111003540): Bloom syndrome protein homolog [K10901; EC 5.6.2.4]
- RpA-70 (110995479): replication protein A 70 kDa DNA-binding subunit [K07466]
- RPA2 (111003429): replication protein A 32 kDa subunit-B [K10739]
- mus81 (110993325): crossover junction endonuclease MUS81 [K08991; EC 3.1.22.-]
- mms4 (111002955): crossover junction endonuclease EME1 [K10882; EC 3.1.22.-]
- mei-9 (111001100): DNA repair endonuclease XPF [K10848; EC 3.1.-.-]
- Ercc1 (110995179): DNA excision repair protein ERCC-1 [K10849]
- slx1 (110993246): structure-specific endonuclease subunit SLX1 homolog [K15078; EC 3.6.1.-]
